Pathway: Ubiquinone and other terpenoid-quinone biosynthesis - Arcobacter nitrofigilis
KEGG pathway ant00130
Organism: Arcobacter nitrofigilis (Prokaryotes > Bacteria > Campylobacterota > Arcobacter)
Projected from a reference pathway through KEGG orthologs, so not all of it need apply to this organism.
Class: Metabolism > Metabolism of cofactors and vitamins

## Menaquinone biosynthesis, modified futalosine pathway (module M00931, complete in this genome)
(1) Chorismate => 3-[(1-Carboxyvinyl)oxy]benzoate. Chorismate <=> 3-[(1-Carboxyvinyl)oxy]benzoate + H2O (R10666, EC 4.2.1.151). Catalysed by chorismate dehydratase: Arnit_2635.
(2) 3-[(1-Carboxyvinyl)oxy]benzoate => 6-Amino-6-deoxyfutalosine. S-Adenosyl-L-methionine + 3-[(1-Carboxyvinyl)oxy]benzoate + H2O <=> 6-Amino-6-deoxyfutalosine + L-Methionine + HCO3- (R10667, EC 2.5.1.120). Catalysed by aminodeoxyfutalosine synthase: Arnit_2823.
(3) 6-Amino-6-deoxyfutalosine => Dehypoxanthine futalosine. 6-Amino-6-deoxyfutalosine + H2O <=> Dehypoxanthine futalosine + Adenine (R10668, EC 3.2.2.30). Catalysed by adenosylhomocysteine/aminodeoxyfutalosine nucleosidase: Arnit_2332.
(4) Dehypoxanthine futalosine => Cyclic dehypoxanthine futalosine. Dehypoxanthine futalosine + S-Adenosyl-L-methionine <=> Cyclic dehypoxanthine futalosine + 5'-Deoxyadenosine + L-Methionine (R08588, EC 1.21.98.1). Catalysed by cyclic dehypoxanthinyl futalosine synthase: Arnit_1727.
(5) Cyclic dehypoxanthine futalosine => 1,4-Dihydroxy-6-naphthoate. Cyclic dehypoxanthine futalosine <=> 1,4-Dihydroxy-6-naphthoate + Glycerone (R08589, EC 4.1.99.29). Catalysed by 5,8-dihydroxy-2-naphthoate synthase: Arnit_2964.

## Further reactions
- 4-Hydroxybenzoate + all-trans-Polyprenyl diphosphate => 4-Hydroxy-3-polyprenylbenzoate. all-trans-Polyprenyl diphosphate + 4-Hydroxybenzoate <=> 4-Hydroxy-3-polyprenylbenzoate + Diphosphate (R05000, EC 2.5.1.39). Catalysed by 4-hydroxybenzoate polyprenyltransferase: Arnit_0175.
- 2-Methoxy-6-all-trans-polyprenyl-1,4-benzoquinol => 5-Methoxy-2-methyl-3-(all-trans-polyprenyl)benzene-1,4-diol. S-Adenosyl-L-methionine + 2-Methoxy-6-all-trans-polyprenyl-1,4-benzoquinol <=> S-Adenosyl-L-homocysteine + 5-Methoxy-2-methyl-3-(all-trans-polyprenyl)benzene-1,4-diol (R09737, EC 2.1.1.201). Catalysed by demethylmenaquinone methyltransferase / 2-methoxy-6-polyprenyl-1,4-benzoquinol methylase: Arnit_0687.
- Demethylmenaquinol => Menaquinol. Demethylmenaquinol + S-Adenosyl-L-methionine <=> Menaquinol + S-Adenosyl-L-homocysteine (R09736, EC 2.1.1.163). Catalysed by demethylmenaquinone methyltransferase / 2-methoxy-6-polyprenyl-1,4-benzoquinol methylase: Arnit_0687.
- 4-Hydroxy-3-polyprenylbenzoate => 2-Polyprenylphenol. 2-Polyprenylphenol + CO2 <=> 4-Hydroxy-3-polyprenylbenzoate (R04985, EC 4.1.1.98). Catalysed by 4-hydroxy-3-polyprenylbenzoate decarboxylase: Arnit_2650; flavin prenyltransferase: Arnit_1964.
- 6-Amino-6-deoxyfutalosine => Futalosine. 6-Amino-6-deoxyfutalosine + H2O <=> Futalosine + Ammonia (R10695, EC 3.5.4.40). Catalysed by aminodeoxyfutalosine deaminase: Arnit_0752.
- 2-Polyprenyl-6-methoxy-1,4-benzoquinone + S-Adenosyl-L-methionine <=> 2-Polyprenyl-3-methyl-6-methoxy-1,4-benzoquinone + S-Adenosyl-L-homocysteine (R08774). Catalysed by demethylmenaquinone methyltransferase / 2-methoxy-6-polyprenyl-1,4-benzoquinol methylase: Arnit_0687.

## Modules complete in this genome
- Menaquinone biosynthesis, modified futalosine pathway (M00931)
